A KEGG organism pathway
Organism: Hyphomonadaceae bacterium UKL13-1 (Prokaryotes > Bacteria > Alphaproteobacteria > unclassified Hyphomonadaceae)
Genes are placed on KEGG's reference pathway by orthology. The organism may not use every step.

Reaction sequence 1 (genes listed for only part of it):
1. Palmitoyl-CoA => trans-Hexadec-2-enoyl-CoA. Palmitoyl-CoA + FAD <=> trans-Hexadec-2-enoyl-CoA + FADH2 (R01279, EC 1.3.8.7, 1.3.8.8). Catalysed by acyl-CoA dehydrogenase: AEM38_09040, AEM38_06460, AEM38_11000, AEM38_11215; long-chain-acyl-CoA dehydrogenase: AEM38_04095.
2. trans-Hexadec-2-enoyl-CoA <=> (S)-3-Hydroxyhexadecanoyl-CoA. (S)-3-Hydroxyhexadecanoyl-CoA <=> trans-Hexadec-2-enoyl-CoA + H2O (R04738, EC 4.2.1.17). Catalysed by enoyl-CoA hydratase: AEM38_10715; 3-hydroxyacyl-CoA dehydrogenase / enoyl-CoA hydratase / 3-hydroxybutyryl-CoA epimerase: AEM38_04070.
3. (S)-3-Hydroxyhexadecanoyl-CoA <=> 3-Oxopalmitoyl-CoA. (S)-3-Hydroxyhexadecanoyl-CoA + NAD+ <=> 3-Oxopalmitoyl-CoA + NADH + H+ (R04737, EC 1.1.1.35). Catalysed by 3-hydroxyacyl-CoA dehydrogenase / enoyl-CoA hydratase / 3-hydroxybutyryl-CoA epimerase: AEM38_04070.
4. 3-Oxopalmitoyl-CoA <=> Tetradecanoyl-CoA + Acetyl-CoA. Reaction R03991. No gene is listed for this step.
5. Tetradecanoyl-CoA => trans-Tetradec-2-enoyl-CoA. Tetradecanoyl-CoA + FAD <=> trans-Tetradec-2-enoyl-CoA + FADH2 (R03990, EC 1.3.8.7, 1.3.8.8). Catalysed by acyl-CoA dehydrogenase: AEM38_09040, AEM38_06460, AEM38_11000, AEM38_11215; long-chain-acyl-CoA dehydrogenase: AEM38_04095.
6. trans-Tetradec-2-enoyl-CoA <=> (S)-3-Hydroxytetradecanoyl-CoA. (S)-3-Hydroxytetradecanoyl-CoA <=> trans-Tetradec-2-enoyl-CoA + H2O (R04740, EC 4.2.1.17). Catalysed by enoyl-CoA hydratase: AEM38_10715; 3-hydroxyacyl-CoA dehydrogenase / enoyl-CoA hydratase / 3-hydroxybutyryl-CoA epimerase: AEM38_04070.
7. (S)-3-Hydroxytetradecanoyl-CoA <=> 3-Oxotetradecanoyl-CoA. (S)-3-Hydroxytetradecanoyl-CoA + NAD+ <=> 3-Oxotetradecanoyl-CoA + NADH (R04739, EC 1.1.1.35). Catalysed by 3-hydroxyacyl-CoA dehydrogenase / enoyl-CoA hydratase / 3-hydroxybutyryl-CoA epimerase: AEM38_04070.
8. 3-Oxotetradecanoyl-CoA <=> Lauroyl-CoA + Acetyl-CoA. Reaction R03858. No gene is listed for this step.
9. Lauroyl-CoA => 2-trans-Dodecenoyl-CoA. Lauroyl-CoA + FAD <=> 2-trans-Dodecenoyl-CoA + FADH2 (R03857, EC 1.3.8.7, 1.3.8.8). Catalysed by acyl-CoA dehydrogenase: AEM38_09040, AEM38_06460, AEM38_11000, AEM38_11215; long-chain-acyl-CoA dehydrogenase: AEM38_04095.
10. 2-trans-Dodecenoyl-CoA <=> (S)-3-Hydroxydodecanoyl-CoA. (S)-3-Hydroxydodecanoyl-CoA <=> 2-trans-Dodecenoyl-CoA + H2O (R04170, EC 4.2.1.17). Catalysed by enoyl-CoA hydratase: AEM38_10715; 3-hydroxyacyl-CoA dehydrogenase / enoyl-CoA hydratase / 3-hydroxybutyryl-CoA epimerase: AEM38_04070.
11. (S)-3-Hydroxydodecanoyl-CoA <=> 3-Oxododecanoyl-CoA. (S)-3-Hydroxydodecanoyl-CoA + NAD+ <=> 3-Oxododecanoyl-CoA + NADH + H+ (R04741, EC 1.1.1.35). Catalysed by 3-hydroxyacyl-CoA dehydrogenase / enoyl-CoA hydratase / 3-hydroxybutyryl-CoA epimerase: AEM38_04070.
12. 3-Oxododecanoyl-CoA <=> Decanoyl-CoA + Acetyl-CoA. Reaction R04742. No gene is listed for this step.
13. Decanoyl-CoA => trans-Dec-2-enoyl-CoA. Decanoyl-CoA + FAD <=> trans-Dec-2-enoyl-CoA + FADH2 (R04754, EC 1.3.8.7, 1.3.8.8). Catalysed by acyl-CoA dehydrogenase: AEM38_09040, AEM38_06460, AEM38_11000, AEM38_11215; long-chain-acyl-CoA dehydrogenase: AEM38_04095.
14. trans-Dec-2-enoyl-CoA <=> (S)-Hydroxydecanoyl-CoA. (S)-Hydroxydecanoyl-CoA <=> trans-Dec-2-enoyl-CoA + H2O (R04744, EC 4.2.1.17). Catalysed by enoyl-CoA hydratase: AEM38_10715; 3-hydroxyacyl-CoA dehydrogenase / enoyl-CoA hydratase / 3-hydroxybutyryl-CoA epimerase: AEM38_04070.
15. (S)-Hydroxydecanoyl-CoA <=> 3-Oxodecanoyl-CoA. Reaction R04743. No gene is listed for this step.
16. 3-Oxodecanoyl-CoA <=> Octanoyl-CoA + Acetyl-CoA. Reaction R03778. No gene is listed for this step.
17. Octanoyl-CoA => trans-Oct-2-enoyl-CoA. Octanoyl-CoA + FAD <=> trans-Oct-2-enoyl-CoA + FADH2 (R03777, EC 1.3.8.7, 1.3.8.8). Catalysed by acyl-CoA dehydrogenase: AEM38_09040, AEM38_06460, AEM38_11000, AEM38_11215; long-chain-acyl-CoA dehydrogenase: AEM38_04095.
18. trans-Oct-2-enoyl-CoA <=> (S)-3-Hydroxyoctanoyl-CoA. (S)-3-Hydroxyoctanoyl-CoA <=> trans-Oct-2-enoyl-CoA + H2O (R04746, EC 4.2.1.17). Catalysed by enoyl-CoA hydratase: AEM38_10715; 3-hydroxyacyl-CoA dehydrogenase / enoyl-CoA hydratase / 3-hydroxybutyryl-CoA epimerase: AEM38_04070.
19. (S)-3-Hydroxyoctanoyl-CoA <=> 3-Oxooctanoyl-CoA. (S)-3-Hydroxyoctanoyl-CoA + NAD+ <=> 3-Oxooctanoyl-CoA + NADH + H+ (R04745, EC 1.1.1.35). Catalysed by 3-hydroxyacyl-CoA dehydrogenase / enoyl-CoA hydratase / 3-hydroxybutyryl-CoA epimerase: AEM38_04070.
20. 3-Oxooctanoyl-CoA <=> Hexanoyl-CoA + Acetyl-CoA. Reaction R04747. No gene is listed for this step.
21. Hexanoyl-CoA => trans-Hex-2-enoyl-CoA. Hexanoyl-CoA + FAD <=> trans-Hex-2-enoyl-CoA + FADH2 (R04751, EC 1.3.8.7, 1.3.8.8). Catalysed by acyl-CoA dehydrogenase: AEM38_09040, AEM38_06460, AEM38_11000, AEM38_11215; long-chain-acyl-CoA dehydrogenase: AEM38_04095.
22. trans-Hex-2-enoyl-CoA <=> (S)-Hydroxyhexanoyl-CoA. (S)-Hydroxyhexanoyl-CoA <=> trans-Hex-2-enoyl-CoA + H2O (R04749, EC 4.2.1.17). Catalysed by enoyl-CoA hydratase: AEM38_10715; 3-hydroxyacyl-CoA dehydrogenase / enoyl-CoA hydratase / 3-hydroxybutyryl-CoA epimerase: AEM38_04070.
23. (S)-Hydroxyhexanoyl-CoA <=> 3-Oxohexanoyl-CoA. (S)-Hydroxyhexanoyl-CoA + NAD+ <=> 3-Oxohexanoyl-CoA + NADH + H+ (R04748, EC 1.1.1.35). Catalysed by 3-hydroxyacyl-CoA dehydrogenase / enoyl-CoA hydratase / 3-hydroxybutyryl-CoA epimerase: AEM38_04070.
24. 3-Oxohexanoyl-CoA <=> Butanoyl-CoA + Acetyl-CoA. Acetyl-CoA + Butanoyl-CoA <=> CoA + 3-Oxohexanoyl-CoA (R01177, EC 2.3.1.9). Catalysed by acetyl-CoA C-acetyltransferase: AEM38_06130, AEM38_00220, AEM38_02090, AEM38_00155, AEM38_14275, AEM38_04075, AEM38_08325.
25. Butanoyl-CoA => Crotonoyl-CoA. Butanoyl-CoA + FAD <=> FADH2 + Crotonoyl-CoA (R01175, EC 1.3.8.7). Catalysed by acyl-CoA dehydrogenase: AEM38_09040, AEM38_06460, AEM38_11000, AEM38_11215.
26. Crotonoyl-CoA <=> (S)-3-Hydroxybutanoyl-CoA. (S)-3-Hydroxybutanoyl-CoA <=> Crotonoyl-CoA + H2O (R03026, EC 4.2.1.17). Catalysed by enoyl-CoA hydratase: AEM38_10715; 3-hydroxyacyl-CoA dehydrogenase / enoyl-CoA hydratase / 3-hydroxybutyryl-CoA epimerase: AEM38_04070.
27. (S)-3-Hydroxybutanoyl-CoA <=> Acetoacetyl-CoA. (S)-3-Hydroxybutanoyl-CoA + NAD+ <=> Acetoacetyl-CoA + NADH + H+ (R01975, EC 1.1.1.35). Catalysed by 3-hydroxyacyl-CoA dehydrogenase / enoyl-CoA hydratase / 3-hydroxybutyryl-CoA epimerase: AEM38_04070.
28. Acetoacetyl-CoA <=> Acetyl-CoA. 2 Acetyl-CoA <=> CoA + Acetoacetyl-CoA (R00238, EC 2.3.1.9). Catalysed by acetyl-CoA C-acetyltransferase: AEM38_06130, AEM38_00220, AEM38_02090, AEM38_00155, AEM38_14275, AEM38_04075, AEM38_08325.

Further reactions:
* (S)-3-Hydroxybutanoyl-CoA <=> (R)-3-Hydroxybutanoyl-CoA (R03276, EC 5.1.2.3). Catalysed by 3-hydroxyacyl-CoA dehydrogenase / enoyl-CoA hydratase / 3-hydroxybutyryl-CoA epimerase: AEM38_04070.
* Primary alcohol <=> Aldehyde. Primary alcohol + NAD+ <=> Aldehyde + NADH + H+ (R00623, EC 1.1.1.1). Catalysed by alcohol dehydrogenase, propanol-preferring: AEM38_13685.
* Aldehyde <=> Fatty acid. Aldehyde + NAD+ + H2O <=> Fatty acid + NADH + H+ (R00631, EC 1.2.1.3). Catalysed by aldehyde dehydrogenase (NAD+): AEM38_01470.
* Oxidized rubredoxin => Reduced rubredoxin. 2 Reduced rubredoxin + NAD+ + H+ <=> 2 Oxidized rubredoxin + NADH (R02000, EC 1.18.1.3). Catalysed by 3-phenylpropionate/trans-cinnamate dioxygenase ferredoxin reductase component: AEM38_00295.

Name of this pathway: Fatty acid degradation - Hyphomonadaceae bacterium UKL13-1
KEGG pathway hbc00071
Class: Metabolism > Lipid metabolism

Modules complete in this genome:
* beta-Oxidation (M00087)
